EMBL GEMs Amycolatopsis marina CGMCC 4 3568: Amino acids and related molecules
Organism: Amycolatopsis marina CGMCC 4 3568
9 reactions and 7 genes.
The model file names no subsystems; reactions are grouped by the subsystem or pathway that their identifiers have in BiGG, VMH, KEGG or MetaCyc, so a group may be only a fragment of its pathway.

1. Arginase (ARGN_1), EC 3.5.3.1
   L-Arginine + H2O => Urea + L Ornithine  (cytosol)
   Genes: WP_091670741.1

2. Ornithine transaminase (ORNTA_1), EC 2.6.1.13
   2-Oxoglutarate + L Ornithine => L-Glutamate + L-Glutamate 5-semialdehyde  (cytosol)
   Genes: WP_091674313.1

3. D alanyl aminopeptidase (DAAOP), EC 3.4.13.22
   D-Alanyl-D-alanine + H2O => 2 D-Alanine  (extracellular space)
   Genes: WP_091676139.1

4. Dihydroxy acid dehydratase  2 3 dihydroxy 3 methylpentanoate (DHAD3)
   (R)-2,3-Dihydroxy-3-methylpentanoate => H2O + R 2 Oxo 3 methylpentanoate  (cytosol)

5. Isoleucine dehydrogenase (ILEDHr), EC 1.4.1.20, 1.4.1.9
   H2O + L-Isoleucine + NAD+ <=> H+ + NADH + Ammonium + R 2 Oxo 3 methylpentanoate  (cytosol)
   Genes: WP_091672488.1

6. Gamma glutamyltransferase (GGTAe2), EC 3.4.19, 3.4.19.13
   Reduced glutathione + H2O <=> Cys-Gly + L-Glutamate  (extracellular space)
   Genes: WP_091672998.1

7. Imidazolonepropionase (IZPN_1), EC 3.5.2, 3.5.2.7
   H2O + 4-Imidazolone-5-propanoate => N-Formimidoyl-L-glutamate  (cytosol)
   Genes: WP_091678577.1

8. 5 deoxyribos 5 ylhomocysteinase (RHCYS), EC 4.4.1.21
   H2O + S-Ribosyl-L-homocysteine => L-Homocysteine + D-Ribose  (cytosol)

9. Tryptophanase  L cysteine (TRPAS1), EC 4.4.1.1, 4.4.1.28, 4.4.1.8
   L-Cysteine + H2O => H+ + Hydrogen sulfide + Ammonium + Pyruvate  (cytosol)
   Genes: WP_091673270.1